Pathway: Protein processing in endoplasmic reticulum - Borrelia turcica
KEGG pathway btur04141
Organism: Borrelia turcica (Prokaryotes > Bacteria > Spirochaetota > Borrelia)
Derived from the reference map by orthology, which does not show that the pathway is active here.
Class: Genetic Information Processing > Folding, sorting and degradation

The endoplasmic reticulum (ER) is a subcellular organelle where proteins are folded with the help of lumenal chaperones. Newly synthesized peptides enter the ER via the sec61 pore and are glycosylated. Correctly folded proteins are packaged into transport vesicles that shuttle them to the Golgi complex. Misfolded proteins are retained within the ER lumen in complex with molecular chaperones. Proteins that are terminally misfolded bind to BiP and are directed toward degradation through the proteasome in a process called ER-associated degradation (ERAD). Accumulation of misfolded proteins in the ER causes ER stress and activates a signaling pathway called the unfolded protein response (UPR). In certain severe situations, however, the protective mechanisms activated by the UPR are not sufficient to restore normal ER function and cells die by apoptosis.

Genes:
* DB313_02925: molecular chaperone HtpG [K04079]
* DB313_02320: heat-shock protein [K13993]
